EMBL GEMs Streptomyces thermoautotrophicus UBT1: Oxidative Phosphorylation
Organism: Streptomyces thermoautotrophicus UBT1
16 reactions and 27 genes.
The model file names no subsystems; reactions are grouped by the subsystem or pathway that their identifiers have in BiGG, VMH, KEGG or MetaCyc, so a group may be only a fragment of its pathway.

1. Calcium transport via ABC system (CA2abc), EC 3.6.3.8
   ATP [cytosol] + H2O [cytosol] + Calcium [extracellular space] => ADP [cytosol] + Calcium [cytosol] + H+ [cytosol] + Phosphate [cytosol]

2. Dimethyl sulfoxide reductase (Demethylmenaquinol 8) (DMSOR2e)
   2-Demethylmenaquinol 8 [cytosol] + Dimethyl sulfoxide [extracellular space] => 2-Demethylmenaquinone 8 [cytosol] + Dimethyl sulfide [extracellular space] + H2O [extracellular space]

3. Glucose dehydrogenase (ubiquinone-8 as acceptor) (periplasm) (GLCDpp)
   Ubiquinone-8 [cytosol] + D-Glucose [periplasm] + H2O [periplasm] => Ubiquinol-8 [cytosol] + D-Gluconate [periplasm] + H+ [periplasm]
   Genes: WP_079101971.1

4. L-Lactate dehydrogenase (ubiquinone) (L_LACD2), EC 1.1.2.3
   L-Lactate + Ubiquinone-8 => Pyruvate + Ubiquinol-8  (cytosol)
   Genes: WP_066888033.1 or (WP_067071718.1 and WP_067071720.1 and WP_067071722.1)

5. NADH dehydrogenase (ubiquinone-8 ) (NADH5)
   H+ + Nicotinamide adenine dinucleotide - reduced + Ubiquinone-8 => Nicotinamide adenine dinucleotide + Ubiquinol-8  (cytosol)
   Genes: WP_066889997.1

6. NADPH Quinone Reductase (Ubiquinone-8) (NADPHQR2)
   H+ + Nicotinamide adenine dinucleotide phosphate - reduced + Ubiquinone-8 => Nicotinamide adenine dinucleotide phosphate + Ubiquinol-8  (cytosol)
   Genes: WP_066887371.1

7. NAD transhydrogenase (NADTRHD), EC 1.6.1.3
   Nicotinamide adenine dinucleotide + Nicotinamide adenine dinucleotide phosphate - reduced => Nicotinamide adenine dinucleotide - reduced + Nicotinamide adenine dinucleotide phosphate  (cytosol)
   Genes: WP_066890638.1 and WP_066892282.1 and WP_067072006.1

8. Nitrate reductase (Ubiquinol-8) (NO3R1)
   2 H+ [cytosol] + Nitrate [cytosol] + Ubiquinol-8 [cytosol] => H2O [cytosol] + Nitrite [cytosol] + Ubiquinone-8 [cytosol] + 2 H+ [extracellular space]
   Genes: WP_066886816.1 and WP_066886818.1 and WP_066891578.1 and WP_066891580.1

9. Nitrite Reductase (NADH) (NTRIR2x), EC 1.7.1.4
   5 H+ + 3 Nicotinamide adenine dinucleotide - reduced + Nitrite => 2 H2O + 3 Nicotinamide adenine dinucleotide + Ammonium  (cytosol)
   Genes: WP_066884324.1 and WP_066886204.1 and WP_079101814.1

10. QRr
   H+ + Nicotinamide adenine dinucleotide phosphate - reduced + Ubiquinone => Nicotinamide adenine dinucleotide phosphate + Ubiquinol  (cytosol)
   Genes: WP_067071598.1

11. Succinate dehydrogenase (irreversible) (SUCDi)
   Ubiquinone-8 + Succinate => Fumarate + Ubiquinol-8  (cytosol)

12. Thioredoxin reductase (NADPH) (TRDR), EC 1.8.1.9
   H+ + Nicotinamide adenine dinucleotide phosphate - reduced + Oxidized thioredoxin => Nicotinamide adenine dinucleotide phosphate + Reduced thioredoxin  (cytosol)
   Genes: WP_066883097.1 or WP_066885146.1

13. CYO1a
   2 H+ [cytosol] + 2 Ferricytochrome c [cytosol] + Ubiquinol [cytosol] => 2 H+ [extracellular space] + 2 Ferrocytochrome c C42H53FeN8O6S2 [cytosol] + Ubiquinone [cytosol]
   Genes: WP_066888307.1 and WP_067067936.1 and WP_079046168.1

14. CYO1b
   0.5 O2 + 2 Ferrocytochrome c C42H53FeN8O6S2 => H2O + 2 Ferricytochrome c  (cytosol)
   Genes: WP_066886010.1 and WP_066888309.1 and WP_066888325.1 and WP_067070985.1

15. L-Lactate dehydrogenase (menaquinone) (L_LACD3), EC 1.1.2.3
   L-Lactate + Menaquinone 8 => Menaquinol 8 + Pyruvate  (cytosol)
   Genes: WP_066888033.1 or (WP_067071718.1 and WP_067071720.1 and WP_067071722.1)

16. Nitrate reductase (Menaquinol-8) (NO3R2)
   2 H+ [cytosol] + Menaquinol 8 [cytosol] + Nitrate [cytosol] => H2O [cytosol] + Menaquinone 8 [cytosol] + Nitrite [cytosol] + 2 H+ [extracellular space]
   Genes: WP_066886816.1 and WP_066886818.1 and WP_066891578.1 and WP_066891580.1